Organism: Mus musculus (translated from human by orthology)
Evidence: text mining, prediction, high-throughput screens or automatic expansion of pathway diagrams; not curated as such by hand

Text-mined or predicted regulation:
1. Transcription factors without a cited paper, each regulates transcription of [this gene product]: Tfap2c [PAZAR, DoRothEA confidence D]

Target: Hdac10
Identifier: Q6P3E7
Protein name: Polyamine deacetylase HDAC10